L-valine biosynthesis

Organism: Cicer arietinum ICC4958
Source: Carietinum_icc4958Cyc enzyme list, placed on PMN pathways by enzyme name (computationally predicted pathway/genome database)

Reaction steps:
1. H+ + 2 pyruvate => (S)-2-acetolactate + CO2 (EC 2.2.1.6; ACETOLACTSYN-RXN)
   enzyme: acetolactate synthase, encoded by Ca_19583, Ca_14801, Ca_02679, Ca_29021, Ca_29242, Ca_04396
2. (S)-2-acetolactate + NADPH + H+ => (2R)-2,3-dihydroxy-3-methylbutanoate + NADP+ (EC 1.1.1.86; ACETOLACTREDUCTOISOM-RXN)
   enzyme: (2R)-2,3-dihydroxy-3-methylbutanoate:NADP+ oxidoreductase (isomerizing), encoded by Ca_00584, Ca_28727, Ca_17134, Ca_29985
3. (2R)-2,3-dihydroxy-3-methylbutanoate => 3-methyl-2-oxobutanoate + H2O (EC 4.2.1.9; DIHYDROXYISOVALDEHYDRAT-RXN)
   enzyme: 2,3-dihydroxy-isovalerate dehydratase, encoded by Ca_02292, Ca_28662, Ca_29373
4. L-glutamate + 3-methyl-2-oxobutanoate <=> L-valine + 2-oxoglutarate (EC 2.6.1.42; BRANCHED-CHAINAMINOTRANSFERVAL-RXN)
   no enzyme is linked to this step in the database

Genes (13): Ca_19583, Ca_14801, Ca_02679, Ca_29021, Ca_29242, Ca_04396, Ca_00584, Ca_28727, Ca_17134, Ca_29985, Ca_02292, Ca_28662, Ca_29373

Identifier: VALSYN-PWY
Pathway class: L-valine Biosynthesis
Part of: superpathway of branched chain amino acid biosynthesis; superpathway of isoleucine and valine biosynthesis
Linked pathways: 3-methyl-2-oxobutanoate -> phosphopantothenate biosynthesis I -> L-alanine biosynthesis I -> L-leucine biosynthesis
Evidence in the reference record: experimental

Summary (from the reference record of this pathway):
All three branched-chain amino acids, leucine, isoleucine and valine, are essential amino acids, which human and animals must obtain from their diet. The biosynthesis pathways in plants are largely inferred from microbial pathways. Valine and leucine are both derived from pyruvate. Their biosynthesis shares the same initial steps. On the other hand, isoleucine is derived from threonine. However, the isoleucine biosynthesis pathway is almost parallel to valine biosynthesis, except for its first step which involves a threonine deaminase. These two pathways share four common enzymes, each enzyme has dual substrate specificity. Many steps in the branched-chain amino acid biosynthesis pathways are commercially significant targets for herbicides. They include threonine deaminase, acetolactate synthase, and ketol-acid reductoisomerase. This pathway occurs in plastids.
